AMP biosynthesis via salvage pathway in Planosporangium flavigriseum

Class: Purine metabolism. Proteins placed by automatic annotation (unreviewed entries).

Sub-pathway: AMP from ADP
Step 1 of 1: adenylate kinase (EC 2.7.4.3). Genes: adk_1 (Pfl04_10550, A0A8J3LS50), adk_2 (Pfl04_24400, A0A8J3PNK5)
  AMP + ATP = 2 ADP [RHEA:12973]

Sub-pathway: AMP from adenine
Step 1 of 1: adenine phosphoribosyltransferase (EC 2.4.2.7). Genes: apt (Pfl04_31410, A0A8J3LN40)
  AMP + diphosphate = 5-phospho-alpha-D-ribose 1-diphosphate + adenine [RHEA:16609]
